Coenzyme F420 biosynthesis in Klenkia taihuensis

Class: Cofactor biosynthesis. Proteins placed by automatic annotation (unreviewed entries).

Member: phosphoenolpyruvate guanylyltransferase (EC 2.7.7.105). Genes: fbiD (SAMN05661030_1475, A0A1I1KNI2)
  phosphoenolpyruvate + GTP + H(+) = enolpyruvoyl-2-diphospho-5'-guanosine + diphosphate [RHEA:30519]
